Isopentenyl diphosphate biosynthesis via DXP pathway in Sphingomonas melonis TY

Class: Isoprenoid biosynthesis. Proteins placed by automatic annotation (unreviewed entries).

Sub-pathway: isopentenyl diphosphate from 1-deoxy-D-xylulose 5-phosphate
Step 1 of 6: 1-deoxy-D-xylulose-5-phosphate reductoisomerase (EC 1.1.1.267). Genes: dxr (AVM11_09565, A0A175XZK0)
  2-C-methyl-D-erythritol 4-phosphate + NADP(+) = 1-deoxy-D-xylulose 5-phosphate + NADPH + H(+) [RHEA:13717]
Step 3 of 6: 4-(cytidine 5'-diphospho)-2-C-methyl-D-erythritol kinase (EC 2.7.1.148). Genes: ispE (AVM11_02135, A0A154NBA7)
  4-CDP-2-C-methyl-D-erythritol + ATP = 4-CDP-2-C-methyl-D-erythritol 2-phosphate + ADP + H(+) [RHEA:18437]
Step 4 of 6: 2-C-methyl-D-erythritol 2,4-cyclodiphosphate synthase (EC 4.6.1.12); 2-C-methyl-D-erythritol 4-phosphate cytidylyltransferase (EC 2.7.7.60). Genes: ispDF (AVM11_02405, A0A154NBF3)
  4-CDP-2-C-methyl-D-erythritol 2-phosphate = 2-C-methyl-D-erythritol 2,4-cyclic diphosphate + CMP [RHEA:23864]
  2-C-methyl-D-erythritol 4-phosphate + CTP + H(+) = 4-CDP-2-C-methyl-D-erythritol + diphosphate [RHEA:13429]
Step 5 of 6: (E)-4-hydroxy-3-methylbut-2-enyl-diphosphate synthase (flavodoxin) (EC 1.17.7.3). Genes: ispG (AVM11_17150, A0A175Y389)
  (2E)-4-hydroxy-3-methylbut-2-enyl diphosphate + oxidized [flavodoxin] + H2O + 2 H(+) = 2-C-methyl-D-erythritol 2,4-cyclic diphosphate + reduced [flavodoxin] [RHEA:43604]
Step 6 of 6: 4-hydroxy-3-methylbut-2-enyl diphosphate reductase (EC 1.17.7.4). Genes: ispH (AVM11_15020, A0A175Y5A1)
  isopentenyl diphosphate + 2 oxidized [2Fe-2S]-[ferredoxin] + H2O = (2E)-4-hydroxy-3-methylbut-2-enyl diphosphate + 2 reduced [2Fe-2S]-[ferredoxin] + 2 H(+) [RHEA:24488]
  dimethylallyl diphosphate + 2 oxidized [2Fe-2S]-[ferredoxin] + H2O = (2E)-4-hydroxy-3-methylbut-2-enyl diphosphate + 2 reduced [2Fe-2S]-[ferredoxin] + 2 H(+) [RHEA:24825]
